Pathway: Carotenoid biosynthesis - Aspergillus clavatus
KEGG pathway act00906
Organism: Aspergillus clavatus (Eukaryotes > Fungi > Ascomycetes > Eurotiomycetes)
Derived from the reference map by orthology, which does not show that the pathway is active here.
Class: Metabolism > Metabolism of terpenoids and polyketides

Neurosporaxanthin biosynthesis, fungi, lycopene => neurosporaxanthin (module M01042, partly present):
1. Lycopene => 3,4-Dehydrolycopene. Reaction R07518. No gene is listed for this step.
2. 3,4-Dehydrolycopene => Torulene. Reaction R10508. No gene is listed for this step.
3. Torulene => 4'-Apo-beta,psi-caroten-4'-al. Torulene + Oxygen <=> 4'-Apo-beta,psi-caroten-4'-al + 3-Methyl-2-butenal (R09782, EC 1.13.11.59). Catalysed by torulene dioxygenase: ACLA_073070.
4. 4'-Apo-beta,psi-caroten-4'-al => Neurosporaxanthin. 4'-Apo-beta,psi-caroten-4'-al + NAD+ + H2O <=> Neurosporaxanthin + NADH + H+ (R09783, EC 1.2.1.82). Catalysed by beta-apo-4'-carotenal oxygenase: ACLA_052470.
